A KEGG organism pathway
Organism: Virgibacillus salidurans (Prokaryotes > Bacteria > Bacilli > Virgibacillus)
Derived from the reference map by orthology, which does not show that the pathway is active here.

Interactions and regulation (reference wiring, genes placed by orthology):
- KFZ58_01310 [MMAB] activates Cob(II)alamin by binding.
- Cobamide coenzyme binds meaB.

Genes:
- KFZ58_01310: cob(I)yrinic acid a,c-diamide adenosyltransferase [K00798; EC 2.5.1.17]
- meaB (KFZ58_16840): methylmalonyl Co-A mutase-associated GTPase MeaB [K07588; EC 3.6.5.-]

The pathway described above: Cobalamin transport and metabolism - Virgibacillus salidurans
KEGG pathway vik04980
Class: Organismal Systems > Digestive system
